Pathway: Mismatch repair - Micrococcus sp. KBS0714
KEGG pathway mick03430
Organism: Micrococcus sp. KBS0714 (Prokaryotes > Bacteria > Actinomycetota > Micrococcus)
Genes are placed on KEGG's reference pathway by orthology. The organism may not use every step.
Class: Genetic Information Processing > Replication and repair

[Genes]
* pcrA (B1A86_00001835): DNA helicase PcrA [K03657; EC 5.6.2.4]
* B1A86_00007560: ATP-dependent DNA helicase UvrD2 [K03657; EC 5.6.2.4]
* B1A86_00007575: ATP-dependent helicase [K03657; EC 5.6.2.4]
* B1A86_00008150: exodeoxyribonuclease VII large subunit [K03601; EC 3.1.11.6]
* B1A86_00008155: exodeoxyribonuclease VII small subunit [K03602; EC 3.1.11.6]
* B1A86_00011420: single-stranded DNA-binding protein [K03111]
* B1A86_00004805: single-stranded DNA-binding protein [K03111]
* dnaE (B1A86_00006705): DNA polymerase III subunit alpha [K02337; EC 2.7.7.7]
* B1A86_00000010: DNA polymerase III subunit beta [K02338; EC 2.7.7.7]
* B1A86_00001115: DNA polymerase III subunit gamma and tau [K02343; EC 2.7.7.7]
* B1A86_00006125: DNA polymerase III subunit delta [K02340; EC 2.7.7.7]
* B1A86_00001550: DNA polymerase III subunit delta' [K02341; EC 2.7.7.7]
* B1A86_00007590: 3'-5' exonuclease [K02342; EC 2.7.7.7]
* ligA (B1A86_00002745): NAD-dependent DNA ligase LigA [K01972; EC 6.5.1.2]
